Organism: Ceratophyllum demersum
Source: MapMan bin assignment (PLAZA 5.0)

Genes assigned to this bin (4):
CDE06G1153, CDE06G1861, CDE07G0203, CDE07G1854

MapMan bin: Protein translocation > nucleus > nucleocytoplasmic transport > nuclear pore complex (NPC) > inner ring > scaffold nucleoporin (NUP155)
Identifier: 23.5.1.1.2.3
Parent bin: Protein translocation > nucleus > nucleocytoplasmic transport > nuclear pore complex (NPC) > inner ring
